Pyrimidine degradation in Salinispira pacifica L21-RPul-D2

Genome GCF_000507245.1 (Spirochaetota); 5 of 7 orthologous groups present.

- PncA, Ureidoacrylate amidohydrolase (COG1335; EC 3.5.1.110): L21SP2_RS09435 (WP_024268275.1, 205 aa), L21SP2_RS17690 (WP_169730501.1, 186 aa)
- NfnB, Malonic semialdehyde reductase (COG0778; EC 1.1.1.298): L21SP2_RS01595 (WP_024266704.1, 204 aa), L21SP2_RS04635 (WP_024267337.1, 235 aa)
- YdfG, 3-hydroxy acid dehydrogenase (COG4221; 1.1.1.298;EC 1.1.1.381): L21SP2_RS03460 (WP_024267097.1, 261 aa), L21SP2_RS10965 (WP_081719592.1, 233 aa)
- RutF, NADH-flavin reductase (COG1853; EC 1.5.1.42): L21SP2_RS07025 (WP_024267807.1, 170 aa), L21SP2_RS10920 (WP_024268568.1, 211 aa)
- UraA, Xanthine/uracil permease (COG2233): L21SP2_RS15795 (WP_024269587.1, 448 aa)
Not found in this genome: SsuD (COG2141), RidA (COG0251)
